Organism: Homo sapiens

Components:
1. DNMT1 (DNA (cytosine-5)-methyltransferase 1, UniProt P26358)
2. FEN1 (Flap endonuclease 1, UniProt P39748)
3. RTF2 (Replication termination factor 2, UniProt Q9BY42)

hu.MAP: huMAP3_08171.1
Evidence: machine learning method evidence used in automatic assertion (ECO:0008004)

Complex: Predicted complex DNMT1-FEN1-RTF2
Complex Portal accession: CPX-22740